Lipopolysaccharide biosynthesis in Tolumonas auensis DSM 9187

Class: Bacterial outer membrane biogenesis. Proteins placed by automatic annotation (unreviewed entries).

Member: 3-deoxy-8-phosphooctulonate synthase (EC 2.5.1.55). Genes: kdsA (Tola_0825, C4LBL8)
  D-arabinose 5-phosphate + phosphoenolpyruvate + H2O = 3-deoxy-alpha-D-manno-2-octulosonate-8-phosphate + phosphate [RHEA:14053]
Member: Kdo2-lipid IVA acyltransferase (EC 2.3.1.241). Genes: lpxL (Tola_0383, C4L9B3)
  an alpha-Kdo-(2->4)-alpha-Kdo-(2->6)-lipid IVA + a fatty acyl-[ACP] = an alpha-Kdo-(2->4)-alpha-Kdo-(2->6)-(acyl)-lipid IVA + holo-[ACP] [RHEA:69396]
Member: acyl-Kdo2-lipid IVA acyltransferase (EC 2.3.1.243). Genes: lpxM (Tola_2206, C4L8F9)
  an alpha-Kdo-(2->4)-alpha-Kdo-(2->6)-(acyl)-lipid IVA + a fatty acyl-[ACP] = an alpha-Kdo-(2->4)-alpha-Kdo-(2->6)-lipid A + holo-[ACP] [RHEA:69400]
